A KEGG organism pathway
Organism: Photorhabdus thracensis (Prokaryotes > Bacteria > Enterobacteria > Photorhabdus)
The steps and any description are KEGG's general ones. This genome's genes are matched to them by orthology.

[Reactions]
  Succinate + Quinone => Fumarate + Hydroquinone. Quinone + Succinate <=> Hydroquinone + Fumarate (R02164, EC 1.3.5.1). Catalysed by succinate dehydrogenase flavoprotein subunit: sdhA (VY86_14440); succinate dehydrogenase iron-sulfur subunit: sdhB (VY86_14435); succinate dehydrogenase cytochrome b subunit: VY86_14450; succinate dehydrogenase membrane anchor subunit: sdhD (VY86_14445); succinate dehydrogenase flavoprotein subunit: VY86_12865; succinate dehydrogenase iron-sulfur subunit: VY86_12860; succinate dehydrogenase subunit C: VY86_12855; succinate dehydrogenase subunit D: VY86_12850.
  Ubiquinone + NADH + H+ => Ubiquinol + NAD+. Ubiquinone + NADH + H+ + 4 H+ <=> Ubiquinol + NAD+ + 4 H+ (R11945, EC 7.1.1.2). Catalysed by NADH-quinone oxidoreductase subunit A: VY86_16210; NADH-quinone oxidoreductase subunit B: VY86_16215; NADH-quinone oxidoreductase subunit E: VY86_16225; NADH-quinone oxidoreductase subunit F: VY86_16230; NADH-quinone oxidoreductase subunit G: VY86_16235; NADH-quinone oxidoreductase subunit H: VY86_16240; NADH-quinone oxidoreductase subunit I: VY86_16245; NADH-quinone oxidoreductase subunit J: VY86_16250; NADH-quinone oxidoreductase subunit K: VY86_16255; NADH-quinone oxidoreductase subunit L: VY86_16260; NADH-quinone oxidoreductase subunit M: VY86_16265; NADH-quinone oxidoreductase subunit N: VY86_16270; NADH-quinone oxidoreductase subunit C/D: VY86_16220.

[Other genes on the map]
  VY86_17205: NADH dehydrogenase [K03885; EC 1.6.5.9]
  VY86_02715: protoheme IX farnesyltransferase [K02257; EC 2.5.1.141]
  VY86_02720: cytochrome C oxidase [K02300]
  VY86_02725: cytochrome o ubiquinol oxidase subunit III [K02299]
  VY86_02730: cytochrome o ubiquinol oxidase subunit I [K02298; EC 7.1.1.3]
  VY86_02735: ubiquinol oxidase subunit II [K02297; EC 7.1.1.3]
  VY86_14410: cytochrome d terminal oxidase subunit 1 [K00425; EC 7.1.1.7]
  VY86_20700: cytochrome D ubiquinol oxidase subunit I [K00425; EC 7.1.1.7]
  VY86_14405: cytochrome d ubiquinol oxidase subunit 2 [K00426; EC 7.1.1.7]
  VY86_20705: ubiquinol oxidase subunit II [K00426; EC 7.1.1.7]
  VY86_08095: ATP F0F1 synthase subunit alpha [K02111; EC 7.1.2.2, 7.2.2.1]
  VY86_08085: ATP synthase F0F1 subunit beta [K02112; EC 7.1.2.2, 7.2.2.1]
  VY86_08090: ATP F0F1 synthase subunit gamma [K02115]
  VY86_08100: ATP F0F1 synthase subunit delta [K02113]
  atpC (VY86_08080): ATP synthase F0F1 subunit epsilon [K02114]
  VY86_08115: ATP synthase F0F1 subunit A [K02108]
  VY86_08105: ATP F0F1 synthase subunit B [K02109]
  VY86_08110: ATP F0F1 synthase subunit C [K02110]
  VY86_10210: inorganic pyrophosphatase [K01507; EC 3.6.1.1]
  VY86_17465: polyphosphate kinase [K00937; EC 2.7.4.1]

The pathway described above: Oxidative phosphorylation - Photorhabdus thracensis
KEGG pathway ptt00190
Class: Metabolism > Energy metabolism

[Modules complete in this genome]
  Fumarate reductase, prokaryotes (M00150)
  NADH:quinone oxidoreductase, prokaryotes (M00144)
  Succinate dehydrogenase, prokaryotes (M00149)
  Cytochrome o ubiquinol oxidase (M00417)
  F-type ATPase, prokaryotes and chloroplasts (M00157)
